Pathway: Lysine biosynthesis - Fischerella sp. NIES-3754
KEGG pathway fis00300
Organism: Fischerella sp. NIES-3754 (Prokaryotes > Bacteria > Cyanobacteriota > Fischerella)
Derived from the reference map by orthology, which does not show that the pathway is active here.
Class: Metabolism > Amino acid metabolism

## Lysine biosynthesis, DAP aminotransferase pathway, aspartate => lysine (module M00527, complete in this genome)
(1) L-Aspartate => 4-Phospho-L-aspartate. ATP + L-Aspartate <=> ADP + 4-Phospho-L-aspartate (R00480, EC 2.7.2.4). Catalysed by aspartate kinase: FIS3754_25430.
(2) 4-Phospho-L-aspartate => L-Aspartate 4-semialdehyde. L-Aspartate 4-semialdehyde + Orthophosphate + NADP+ <=> 4-Phospho-L-aspartate + NADPH + H+ (R02291, EC 1.2.1.11). Catalysed by aspartate-semialdehyde dehydrogenase: FIS3754_13640.
(3) L-Aspartate 4-semialdehyde => (2S,4S)-4-Hydroxy-2,3,4,5-tetrahydrodipicolinate. L-Aspartate 4-semialdehyde + Pyruvate <=> (2S,4S)-4-Hydroxy-2,3,4,5-tetrahydrodipicolinate + H2O (R10147, EC 4.3.3.7). Catalysed by 4-hydroxy-tetrahydrodipicolinate synthase: FIS3754_13650.
(4) (2S,4S)-4-Hydroxy-2,3,4,5-tetrahydrodipicolinate => 2,3,4,5-Tetrahydrodipicolinate. 2,3,4,5-Tetrahydrodipicolinate + NAD+ + H2O <=> (2S,4S)-4-Hydroxy-2,3,4,5-tetrahydrodipicolinate + NADH + H+ (R04198, EC 1.17.1.8). Catalysed by 4-hydroxy-tetrahydrodipicolinate reductase: FIS3754_04900. Alternatively: 2,3,4,5-Tetrahydrodipicolinate + NADP+ + H2O <=> (2S,4S)-4-Hydroxy-2,3,4,5-tetrahydrodipicolinate + NADPH + H+ (R04199, EC 1.17.1.8). Catalysed by 4-hydroxy-tetrahydrodipicolinate reductase: FIS3754_04900.
(5) 2,3,4,5-Tetrahydrodipicolinate <=> LL-2,6-Diaminoheptanedioate. LL-2,6-Diaminoheptanedioate + 2-Oxoglutarate <=> 2,3,4,5-Tetrahydrodipicolinate + L-Glutamate + H2O (R07613, EC 2.6.1.83). Catalysed by LL-diaminopimelate aminotransferase: FIS3754_08600, FIS3754_12580.
(6) LL-2,6-Diaminoheptanedioate <=> meso-2,6-Diaminoheptanedioate (R02735, EC 5.1.1.7). Catalysed by diaminopimelate epimerase: FIS3754_49910.
(7) meso-2,6-Diaminoheptanedioate => L-Lysine. meso-2,6-Diaminoheptanedioate <=> L-Lysine + CO2 (R00451, EC 4.1.1.20). Catalysed by diaminopimelate decarboxylase: FIS3754_07500.

## Further reactions
N-Succinyl-2-L-amino-6-oxoheptanedioate <=> N-Succinyl-LL-2,6-diaminoheptanedioate. N-Succinyl-LL-2,6-diaminoheptanedioate + 2-Oxoglutarate <=> N-Succinyl-2-L-amino-6-oxoheptanedioate + L-Glutamate (R04475, EC 2.6.1.17). Catalysed by acetylornithine/N-succinyldiaminopimelate aminotransferase: FIS3754_20720.
meso-2,6-Diaminoheptanedioate => UDP-N-acetylmuramoyl-L-alanyl-gamma-D-glutamyl-meso-2,6-diaminopimelate. ATP + UDP-N-acetylmuramoyl-L-alanyl-D-glutamate + meso-2,6-Diaminoheptanedioate <=> ADP + Orthophosphate + UDP-N-acetylmuramoyl-L-alanyl-gamma-D-glutamyl-meso-2,6-diaminopimelate (R02788, EC 6.3.2.13). Catalysed by UDP-N-acetylmuramoyl-L-alanyl-D-glutamate--2,6-diaminopimelate ligase: FIS3754_45920.
UDP-N-acetylmuramoyl-L-alanyl-gamma-D-glutamyl-meso-2,6-diaminopimelate => UDP-N-acetylmuramoyl-L-alanyl-D-glutamyl-6-carboxy-L-lysyl-D-alanyl-D-alanine. ATP + UDP-N-acetylmuramoyl-L-alanyl-gamma-D-glutamyl-meso-2,6-diaminopimelate + D-Alanyl-D-alanine <=> ADP + Orthophosphate + UDP-N-acetylmuramoyl-L-alanyl-D-glutamyl-6-carboxy-L-lysyl-D-alanyl-D-alanine (R04617, EC 6.3.2.10). Catalysed by UDP-N-acetylmuramoyl-tripeptide--D-alanyl-D-alanine ligase: FIS3754_10010.
L-Homoserine <=> L-Aspartate 4-semialdehyde. L-Homoserine + NAD+ <=> L-Aspartate 4-semialdehyde + NADH + H+ (R01773, EC 1.1.1.3). Catalysed by homoserine dehydrogenase: FIS3754_45390.
L-Homoserine <=> L-Aspartate 4-semialdehyde. L-Homoserine + NADP+ <=> L-Aspartate 4-semialdehyde + NADPH + H+ (R01775, EC 1.1.1.3). Catalysed by homoserine dehydrogenase: FIS3754_45390.

## Modules complete in this genome
Lysine biosynthesis, DAP aminotransferase pathway, aspartate => lysine (M00527)
